Carbohydrate-active enzymes of one genome, by CAZy family (locus or protein name [GenBank protein]).
Glycoside Hydrolases (GH) in 62 proteins; GlycosylTransferases (GT) in 37 proteins; Polysaccharide Lyases (PL) in 1 proteins; Carbohydrate Esterases (CE) in 3 proteins; Auxiliary Activitys (AA) in 2 proteins; Carbohydrate-Binding Modules (CBM) in 20 proteins

GH1 (2): CU052_25230 [AWB02481.1]; CU052_26910 [AWB02784.1]
GH2 (2): CU052_24175 [AWB02292.1]; CU052_09840 [AWA99589.1]
GH3 (1): CU052_03275 [AWA98464.1]
GH4 (2): CU052_10925 [AWA99779.1]; CU052_08520 [AWA99368.1]
GH9 (1): CU052_09425 [AWA99510.1]
GH13 (9): CU052_25630 [AWB02548.1]; CU052_25895 [AWB02595.1]; CU052_20740 [AWB01671.1]; CU052_27740 [AWB03080.1]; CU052_18770 [AWB01312.1]; CU052_27495 [AWB02890.1]; CU052_02260 (TreC) [AWA98276.1]; CU052_05890 [AWA98929.1]; CU052_11910 (fragment) [AWB01117.1]
GH18 (1): CU052_19175 [AWB01387.1]
GH18+CBM5 (1): CU052_26860 [AWB02775.1]
GH19 (1): CU052_25180 [AWB02472.1]
GH19+CBM5 (1): CU052_02845 [AWA98389.1]
GH20 (3): CU052_18665 [AWB01292.1]; CU052_01935 [AWA98232.1]; CU052_09415 [AWA99508.1]
GH23 (7): CU052_24780 [AWB02400.1]; CU052_23680 [AWB02202.1]; CU052_03245 [AWA98458.1]; CU052_02500 [AWA98323.1]; CU052_03220 [AWB01055.1]; CU052_09915 [AWA99603.1]; CU052_08660 [AWA99374.1]
GH23+CBM50+CBM50+CBM50 (1): CU052_10440 [AWA99702.1]
GH36 (3): CU052_09895 [AWA99599.1]; CU052_16210 [AWB00739.1]; CU052_16515 [AWB00797.1]
GH38 (1): CU052_18905 [AWB01337.1]
GH73 (1): CU052_01795 [AWA98207.1]
GH77 (1): CU052_27480 [AWB02887.1]
GH88 (1): CU052_26160 [AWB02646.1]
GH92 (4): CU052_17875 [AWB01156.1]; CU052_17880 [AWB01157.1]; CU052_17890 [AWB01159.1]; CU052_17885 [AWB01158.1]
GH94 (1): CU052_09410 [AWA99507.1]
GH102 (1): CU052_10040 [AWA99625.1]
GH103 (1): CU052_01340 [AWA98123.1]
GH108 (1): CU052_13310 [AWB00211.1]
GH133 (1): CU052_25905 [AWB02597.1]
GHnc (8): CU052_28270 [AWB03119.1]; CU052_22620 [AWB02009.1]; CU052_01195 [AWA98097.1]; CU052_00190 [AWA97932.1]; CU052_14960 [AWB00513.1]; CU052_09160 [AWA99459.1]; CU052_02215 [AWA98267.1]; CU052_12050 (MltG) [AWA99981.1]
GT1 (1): CU052_04120 [AWA98618.1]
GT2 (10): CU052_23965 [AWB03045.1]; CU052_01255 [AWA98107.1]; CU052_02700 [AWA98360.1]; CU052_04995 [AWA98780.1]; CU052_05000 [AWB01065.1]; CU052_15290 [AWB00569.1]; CU052_04840 [AWA98751.1]; CU052_12435 [AWB00054.1]; CU052_04845 [AWA98752.1]; CU052_16260 [AWB00749.1]
GT4 (5): CU052_23775 [AWB02219.1]; CU052_15255 [AWB00562.1]; CU052_15250 [AWB00561.1]; CU052_15260 [AWB00563.1]; CU052_15285 [AWB00568.1]
GT5 (1): CU052_17685 [AWB01005.1]
GT8 (2): CU052_00430 (fragment) [AWA97974.1]; CU052_00435 (fragment) [AWA97975.1]
GT9 (2): CU052_04905 (WaaF) [AWA98762.1]; CU052_04850 [AWA98753.1]
GT19 (1): CU052_10395 [AWA99693.1]
GT25 (2): CU052_04895 [AWA98760.1]; CU052_04985 [AWA98778.1]
GT28 (1): CU052_03715 (MurG) [AWA98543.1]
GT30 (1): CU052_04900 [AWA98761.1]
GT35 (1): CU052_27470 [AWB02885.1]
GT51 (3): CU052_27490 [AWB02889.1]; CU052_07910 [AWA99262.1]; CU052_09355 (MrcB) [AWA99496.1]
GT52 (1): CU052_04975 [AWA98776.1]
GT119 (3): CU052_03720 [AWA98544.1]; CU052_02210 [AWA98266.1]; CU052_26475 [AWB02706.1]
GT121 (1): CU052_15270 [AWB00565.1]
GT129 (1): CU052_04980 [AWA98777.1]
GTnc (1): CU052_15275 [AWB00566.1]
PL29 (1): CU052_26175 [AWB02649.1]
CE9 (2): CU052_26790 (NagA) [AWB02763.1]; CU052_01575 [AWA98168.1]
CE11 (1): CU052_03690 (LpxC) [AWA98538.1]
AA10+CBM5 (2): CU052_27020 [AWB02805.1]; CU052_14205 [AWB00382.1]
CBM5 (1): CU052_18565 [AWB01273.1]
CBM5+CBM73 (1): CU052_15360 [AWB00582.1]
CBM5+CBM73+GH18 (1): CU052_10190 [AWA99654.1]
CBM5+GH18+CBM5 (1): CU052_21470 [AWB01802.1]
CBM41+CBM48+GH13 (1): CU052_27305 [AWB02855.1]
CBM48+GH13 (2): CU052_25650 (GlgX) [AWB02552.1]; CU052_27485 [AWB02888.1]
CBM50 (2): CU052_09030 [AWA99444.1]; CU052_06315 [AWA99008.1]
CBM50+CBM50+CBM50 (1): CU052_07565 [AWA99196.1]
CBM69 (1): CU052_25635 [AWB02549.1]
CBM73+GH18 (1): CU052_20270 [AWB01587.1]

Name of this entry: Vibrio harveyi 345.